MapMan bin: Protein translocation > endoplasmic reticulum > co-translational insertion system > SRP (signal recognition particle) receptor complex > component SR-beta
Species: Oryza sativa ssp. indica
Database: MapMan bin assignment (PLAZA 5.0)
Identifier: 23.3.1.2.2
Parent bin: Protein translocation > endoplasmic reticulum > co-translational insertion system > SRP (signal recognition particle) receptor complex

Genes assigned to this bin (1):
- OsR498G0816489400.01
